GMP biosynthesis via salvage pathway in Actibacterium mucosum KCTC 23349

Class: Purine metabolism. Proteins placed by automatic annotation (unreviewed entries).

Sub-pathway: GMP from guanine
Step 1 of 1: hypoxanthine phosphoribosyltransferase (EC 2.4.2.8); xanthine phosphoribosyltransferase (EC 2.4.2.22). Genes: gpt (ACMU_17635, A0A037ZI93)
  GMP + diphosphate = guanine + 5-phospho-alpha-D-ribose 1-diphosphate [RHEA:25424]
  IMP + diphosphate = hypoxanthine + 5-phospho-alpha-D-ribose 1-diphosphate [RHEA:17973]
  XMP + diphosphate = xanthine + 5-phospho-alpha-D-ribose 1-diphosphate [RHEA:10800]
